Sulfate assimilation in Indicator maculatus

Class: Sulfur metabolism. Proteins placed by automatic annotation (unreviewed entries).

Other members. Genes: Papss1 (INDMAC_R07934, A0A7L1H111)
